One subsystem of AGORA2 Eggerthella lenta 1356FAA, a genome-scale metabolic model of Eggerthella lenta 1356FAA, version 2.01: 5 reactions and 8 genes.

1. Propanoate:CoA ligase (AMP-forming) irreversible
   ATP + H+ + Propionate => Propinol adenylate + Diphosphate  (cytosol)
   Genes: Eggerthella_lenta_1356FAA.CDS.2475 or Eggerthella_lenta_1356FAA.CDS.3079 or Eggerthella_lenta_1356FAA.CDS.3079_CDS or Eggerthella_lenta_1356FAA.CDS.2475_CDS

2. Propinol Adenylate:Coa Ligase (AMP-Forming) Ec:6.2.1.17 Ec:6.2.1.1
   Propinol adenylate + CoA <=> AMP + H+ + Propanoyl-CoA  (cytosol)
   Genes: Eggerthella_lenta_1356FAA.CDS.2475 or Eggerthella_lenta_1356FAA.CDS.3079 or Eggerthella_lenta_1356FAA.CDS.3079_CDS or Eggerthella_lenta_1356FAA.CDS.2475_CDS

3. ATP:(R)-Glycerate 3-Phosphotransferase Ec:2.7.1.31
   ATP + D-glycerate => 3-Phospho-D-glycerate + ADP + H+  (cytosol)
   Genes: Eggerthella_lenta_1356FAA.CDS.1358 or Eggerthella_lenta_1356FAA.CDS.1358_CDS

4. Isocitrate:NADP+ Oxidoreductase (Decarboxylating) Ec:1.1.1.42
   Isocitrate + NADP+ <=> oxalatosuccinate(3-) + H+ + NADPH  (cytosol)
   Genes: Eggerthella_lenta_1356FAA.CDS.363 or Eggerthella_lenta_1356FAA.CDS.363_CDS

5. Oxalosuccinate:NADP+ Oxidoreductase (Decarboxylating) Ec:1.1.1.42
   oxalatosuccinate(3-) + H+ => 2-Oxoglutarate + CO2  (cytosol)
   Genes: Eggerthella_lenta_1356FAA.CDS.363_CDS or Eggerthella_lenta_1356FAA.CDS.363

Subsystem: Unassigned